Glycine, serine, alanine, and threonine metabolism in Acetobacter cibinongensis 4H 1
Subsystem of EMBL GEMs Acetobacter cibinongensis 4H 1, a genome-scale metabolic model of Acetobacter cibinongensis 4H 1. It holds 3 reactions and 3 genes.
The model file names no subsystems; reactions are grouped by the subsystem or pathway that their identifiers have in BiGG, VMH, KEGG or MetaCyc, so a group may be only a fragment of its pathway.

- L-Homoserine + NAD+ <=> L-Aspartate 4-semialdehyde + H+ + NADH in the cytosol. HSDx (EC 1.1.1.3), encoded by WP_048838450.1.
- L-Allo-threonine => Acetaldehyde + Glycine in the cytosol. L-allo-Threonine Aldolase (EC 4.1.2.5), encoded by WP_048839470.1 or WP_048839550.1.
- L-Threonine => Acetaldehyde + Glycine in the cytosol. Threonine aldolase (EC 4.1.2.5), encoded by WP_048839470.1 or WP_048839550.1.

Genes: WP_048838450.1, WP_048839470.1, WP_048839550.1